A KEGG organism pathway
Organism: Methanobacterium paludis (Prokaryotes > Archaea > Methanobacteriota > Methanobacterium)
Projected from a reference pathway through KEGG orthologs, so not all of it need apply to this organism.

Reaction sequence 1 (genes listed for only part of it)
1) D-Mannose => D-Mannose 6-phosphate. Reaction R01326. No gene is listed for this step.
2) D-Mannose 6-phosphate <=> D-Mannose 1-phosphate (R01818, EC 5.4.2.8). Catalysed by phosphomannomutase / phosphoglucomutase: MSWAN_0179, MSWAN_1539.
3) D-Mannose 1-phosphate => GDP-mannose. GTP + D-Mannose 1-phosphate <=> Diphosphate + GDP-mannose (R00885, EC 2.7.7.13). Catalysed by mannose-1-phosphate guanylyltransferase: MSWAN_1538.

Further reactions
* GDP-mannose => GDP-4-dehydro-6-deoxy-D-mannose. GDP-mannose <=> GDP-4-dehydro-6-deoxy-D-mannose + H2O (R00888, EC 4.2.1.47). Catalysed by GDPmannose 4,6-dehydratase: MSWAN_1271.
* D-Fructose 1,6-bisphosphate => D-Fructose 6-phosphate. D-Fructose 1,6-bisphosphate + H2O <=> D-Fructose 6-phosphate + Orthophosphate (R00762, EC 3.1.3.11). Catalysed by fructose 1,6-bisphosphate aldolase/phosphatase: MSWAN_1783.
* D-Fructose 1,6-bisphosphate <=> D-Glyceraldehyde 3-phosphate. D-Fructose 1,6-bisphosphate <=> Glycerone phosphate + D-Glyceraldehyde 3-phosphate (R01068, EC 4.1.2.13). Catalysed by fructose 1,6-bisphosphate aldolase/phosphatase: MSWAN_1783; fructose-bisphosphate aldolase / 2-amino-3,7-dideoxy-D-threo-hept-6-ulosonate synthase: MSWAN_0907.
* D-Glyceraldehyde 3-phosphate <=> Glycerone phosphate (R01015, EC 5.3.1.1). Catalysed by triosephosphate isomerase (TIM): MSWAN_0227.
* D-Fructose 1-phosphate <=> Glycerone phosphate + D-Glyceraldehyde (R02568, EC 4.1.2.13). Catalysed by fructose 1,6-bisphosphate aldolase/phosphatase: MSWAN_1783; fructose-bisphosphate aldolase / 2-amino-3,7-dideoxy-D-threo-hept-6-ulosonate synthase: MSWAN_0907.
* L-Fuculose 1-phosphate => (S)-Lactaldehyde + Glycerone phosphate. L-Fuculose 1-phosphate <=> Glycerone phosphate + (S)-Lactaldehyde (R02262, EC 4.1.2.17). Catalysed by L-fuculose-phosphate aldolase: MSWAN_2408.

The pathway described above: Fructose and mannose metabolism - Methanobacterium paludis
KEGG pathway mew00051
Class: Metabolism > Carbohydrate metabolism
